Organism: Selaginella moellendorffii
Source: MapMan bin assignment (PLAZA 5.0)

Genes assigned to this bin (1):
- SMO364G0700

MapMan bin: Coenzyme metabolism > pyridoxalphosphate biosynthesis > pyridoxal 5'-phosphate synthase complex > glutaminase component
Identifier: 7.7.1.2
Parent bin: Coenzyme metabolism > pyridoxalphosphate biosynthesis > pyridoxal 5'-phosphate synthase complex
